L-isoleucine biosynthesis in Colletotrichum tofieldiae

Class: Amino-acid biosynthesis. Proteins placed by automatic annotation (unreviewed entries).

Sub-pathway: 2-oxobutanoate from L-threonine
Step 1 of 1: threonine ammonia-lyase (EC 4.3.1.19). Genes: CT0861_02547 (A0A161VPW7)
  L-threonine = 2-oxobutanoate + NH4(+) [RHEA:22108]

Sub-pathway: L-isoleucine from 2-oxobutanoate
Step 1 of 4: acetolactate synthase (EC 2.2.1.6). Genes: CT0861_07273 (A0A161W8N3)
  2 pyruvate + H(+) = (2S)-2-acetolactate + CO2 [RHEA:25249]
Step 2 of 4: ketol-acid reductoisomerase (NADP(+)) (EC 1.1.1.86); ketol-acid reductoisomerase [NAD(P)(+)] (EC 1.1.1.383). Genes: CT0861_07750 (A0A166XM80)
  (2R)-2,3-dihydroxy-3-methylbutanoate + NADP(+) = (2S)-2-acetolactate + NADPH + H(+) [RHEA:22068]
  (2R,3R)-2,3-dihydroxy-3-methylpentanoate + NADP(+) = (S)-2-ethyl-2-hydroxy-3-oxobutanoate + NADPH + H(+) [RHEA:13493]
Step 3 of 4: dihydroxy-acid dehydratase (EC 4.2.1.9). Genes: CT0861_07516 (A0A166VWE2), CT0861_05266 (A0A166WTS5)
  (2R,3R)-2,3-dihydroxy-3-methylpentanoate = (S)-3-methyl-2-oxopentanoate + H2O [RHEA:27694]
  (2R)-2,3-dihydroxy-3-methylbutanoate = 3-methyl-2-oxobutanoate + H2O [RHEA:24809]

Not placed at a step:
Other members. Genes: CT0861_06489 (A0A166YD51)
